Organism: Oropetium thomaeum
Source: MapMan bin assignment (PLAZA 5.0)

Genes assigned to this bin (1):
- Ot_Chr3_g13043

MapMan bin: Cell cycle organisation > mitosis and meiosis > meiotic recombination > meiotic crossover > class I interference-sensitive crossover pathway > accessory protein (SPO22/ZIP4)
Identifier: 13.3.5.5.1.5
Parent bin: Cell cycle organisation > mitosis and meiosis > meiotic recombination > meiotic crossover > class I interference-sensitive crossover pathway
